D-Amino acid metabolism - Kroppenstedtia pulmonis
KEGG pathway kpul00470
Organism: Kroppenstedtia pulmonis (Prokaryotes > Bacteria > Bacilli > Kroppenstedtia)
Genes are placed on KEGG's reference pathway by orthology. The organism may not use every step.
Only part of this genome's gene assignments is listed here.
Class: Metabolism > Metabolism of other amino acids

Reactions
- D-Ornithine <=> 5-Amino-2-oxopentanoic acid. D-Ornithine + 2-Oxo acid <=> 5-Amino-2-oxopentanoic acid + D-Amino acid (R02459, EC 2.6.1.21). Catalysed by D-alanine transaminase: dat (GXN76_06700).
- D-Arginine <=> 5-Guanidino-2-oxopentanoate. D-Arginine + 2-Oxo acid <=> 5-Guanidino-2-oxopentanoate + D-Amino acid (R02924, EC 2.6.1.21). Catalysed by D-alanine transaminase: dat.
- L-Alanine <=> D-Alanine (R00401, EC 5.1.1.1). Catalysed by alanine racemase: alr (GXN76_13990).
- D-Alanine <=> Pyruvate. D-Alanine + 2-Oxoglutarate <=> Pyruvate + D-Glutamate (R01148, EC 2.6.1.21). Catalysed by D-alanine transaminase: dat.
- D-Alanine <=> Pyruvate. D-Amino acid + Pyruvate <=> 2-Oxo acid + D-Alanine (R01344, EC 2.6.1.21). Catalysed by D-alanine transaminase: dat.
- D-Glutamine => D-Glutamate. D-Glutamine + H2O <=> D-Glutamate + Ammonia (R01579, EC 3.5.1.2). Catalysed by glutaminase: GXN76_10410, glsA (GXN76_12480); phosphoribosylformylglycinamidine synthase subunit PurQ / glutaminase: purQ (GXN76_02600).
- D-Glutamate => UDP-N-acetylmuramoyl-L-alanyl-D-glutamate. ATP + UDP-N-acetylmuramoyl-L-alanine + D-Glutamate <=> ADP + Orthophosphate + UDP-N-acetylmuramoyl-L-alanyl-D-glutamate (R02783, EC 6.3.2.9). Catalysed by UDP-N-acetylmuramoylalanine--D-glutamate ligase: GXN76_09980.
- L-Glutamate <=> D-Glutamate (R00260, EC 5.1.1.3). Catalysed by glutamate racemase: racE (GXN76_05925).
- D-Phenylalanine <=> Phenylpyruvate. D-Phenylalanine + 2-Oxoglutarate <=> Phenylpyruvate + D-Glutamate (R01582, EC 2.6.1.21). Catalysed by D-alanine transaminase: dat.
- LL-2,6-Diaminoheptanedioate <=> meso-2,6-Diaminoheptanedioate (R02735, EC 5.1.1.7). Catalysed by diaminopimelate epimerase: GXN76_09565.
- meso-2,6-Diaminoheptanedioate => L-Lysine. meso-2,6-Diaminoheptanedioate <=> L-Lysine + CO2 (R00451, EC 4.1.1.20). Catalysed by diaminopimelate decarboxylase: lysA (GXN76_07145).
- D-Lysine => 6-Amino-2-oxohexanoate. D-Lysine + 2-Oxo acid <=> 6-Amino-2-oxohexanoate + D-Amino acid (R02851, EC 2.6.1.21). Catalysed by D-alanine transaminase: dat.
- D-Lysine <=> (2R,5S)-2,5-Diaminohexanoate (R02852, EC 5.4.3.3). Catalysed by beta-lysine 5,6-aminomutase beta subunit: GXN76_15745.
